AGORA2 Intestinibacter bartlettii ERR1022418: NAD metabolism
Organism: Intestinibacter bartlettii ERR1022418
15 reactions and 11 genes.
Reactions are grouped by the subsystem they have in other AGORA2 strains.

1. L-aspartate oxidase (ASPO1), EC 1.4.3.16
   L-aspartate + H2O + O2 → Hydrogen peroxide + Ammonium + Oxaloacetate  (cytoplasm)
   Genes: ERR1022418.contigs.RAST.CDS.16
   MetaNetX MNXR81763

2. L-aspartate oxidase (ASPO5), EC 1.4.3.16
   L-aspartate + Fumarate → H+ + Iminoaspartate + Succinate  (cytoplasm)

3. quinolinate synthase (QULNS), EC 4.1.99.-
   Dihydroxyacetone phosphate + Iminoaspartate → 2 H2O + phosphate + quinolinate(2-)  (cytoplasm)
   Genes: ERR1022418.contigs.RAST.CDS.15
   MetaNetX MNXR84092

4. Nicotinate-Nucleotide Diphosphorylase (Carboxylating) (NNDPR), EC 2.4.2.19
   2 H+ + 5-Phospho-alpha-D-ribose 1-diphosphate + quinolinate(2-) → CO2 + Nicotinate D-ribonucleotide + Diphosphate  (cytoplasm)
   Genes: ERR1022418.contigs.RAST.CDS.17
   Rhea 12736; KEGG R03348; MetaNetX MNXR101980

5. Nicotinate-Nucleotide Adenylyltransferase (NNATr), EC 2.7.7.1, 2.7.7.18
   ATP + H+ + Nicotinate D-ribonucleotide → Deamino-NAD+ + Diphosphate  (cytoplasm)
   Genes: ERR1022418.contigs.RAST.CDS.2805
   Rhea 22863; KEGG R03005; MetaNetX MNXR101978

6. NAD synthase (nh3) (NADS1), EC 6.3.1.5, 6.3.5.1
   ATP + Deamino-NAD+ + Ammonium → AMP + H+ + NAD+ + Diphosphate  (cytoplasm)
   Genes: ERR1022418.contigs.RAST.CDS.1795 or ERR1022418.contigs.RAST.CDS.1771
   Rhea 21191; KEGG R00189; MetaNetX MNXR101897

7. NAD Synthase (Glutamine-Hydrolysing) (NADS2), EC 6.3.5.1
   ATP + Deamino-NAD+ + L-glutamine + H2O → AMP + L-glutamate + H+ + NAD+ + Diphosphate  (cytoplasm)
   Genes: ERR1022418.contigs.RAST.CDS.1771
   Rhea 24387; KEGG R00257; MetaNetX MNXR97678

8. Nicotinate-nucleotide dimethylbenzimidazole phosphoribosyltransferase (NNDMBRT), EC 2.4.2.21
   5,6-Dimethylbenzimidazole + Nicotinate D-ribonucleotide → N1-(5-Phospho-alpha-D-ribosyl)-5,6-dimethylbenzimidazole + H+ + Nicotinate  (cytoplasm)
   Genes: ERR1022418.contigs.RAST.CDS.273
   MetaNetX MNXR3837

9. NAPRTase (NAPRT), EC 2.4.2.11
   H+ + Nicotinate + 5-Phospho-alpha-D-ribose 1-diphosphate → Nicotinate D-ribonucleotide + Diphosphate  (cytoplasm)
   Genes: ERR1022418.contigs.RAST.CDS.254
   MetaNetX MNXR101910

10. nucleotide phosphatase (NP1_r), EC 2.4.2.1
   H+ + Nicotinate + alpha-D-Ribose 1-phosphate ⇌ Nicotinate D-ribonucleoside + phosphate  (cytoplasm)
   Genes: ERR1022418.contigs.RAST.CDS.2500
   MetaNetX MNXR3856

11. L-aspartate oxidase (ASPO6), EC 1.4.3.16
   L-aspartate + O2 → Hydrogen peroxide + H+ + Iminoaspartate  (cytoplasm)
   Genes: ERR1022418.contigs.RAST.CDS.16
   MetaNetX MNXR81767

12. NAD Kinase (NADK), EC 2.7.1.23
   ATP + NAD+ → ADP + H+ + NADP+  (cytoplasm)
   Genes: ERR1022418.contigs.RAST.CDS.2702
   Rhea 18632; KEGG R00104; MetaNetX MNXR101882

13. NAD kinase (dTTP) (NADK2), EC 2.7.1.23
   dTTP + NAD+ → dTDP + H+ + NADP+  (cytoplasm)
   Genes: ERR1022418.contigs.RAST.CDS.2702
   MetaNetX MNXR94325

14. Purine-Nucleoside Phosphorylase (PNP), EC 2.4.2.-, 2.4.2.1
   phosphate + N-Ribosylnicotinamide ⇌ H+ + Nicotinamide + alpha-D-Ribose 1-phosphate  (cytoplasm)
   Genes: ERR1022418.contigs.RAST.CDS.2500
   KEGG R02294; MetaNetX MNXR103048

15. nicotinamidase (NNAM), EC 3.5.1.19
   H2O + Nicotinamide → Nicotinate + Ammonium  (cytoplasm)
   Genes: ERR1022418.contigs.RAST.CDS.675
   MetaNetX MNXR83458

Genes: ERR1022418.contigs.RAST.CDS.16, ERR1022418.contigs.RAST.CDS.2702, ERR1022418.contigs.RAST.CDS.1795, ERR1022418.contigs.RAST.CDS.1771, ERR1022418.contigs.RAST.CDS.254, ERR1022418.contigs.RAST.CDS.675, ERR1022418.contigs.RAST.CDS.2805, ERR1022418.contigs.RAST.CDS.273, ERR1022418.contigs.RAST.CDS.17, ERR1022418.contigs.RAST.CDS.2500, ERR1022418.contigs.RAST.CDS.15